N(7)-methylguanine-tRNA biosynthesis in Catenulispora acidiphila DSM 44928

Class: tRNA modification. Proteins placed by automatic annotation (unreviewed entries).

Member: tRNA (guanine(46)-N(7))-methyltransferase (EC 2.1.1.33). Genes: trmB (Caci_5871, C7QDV5)
  guanosine(46) in tRNA + S-adenosyl-L-methionine = N(7)-methylguanosine(46) in tRNA + S-adenosyl-L-homocysteine [RHEA:42708]
